Organism: Methanocaldococcus fervens AG86. Proteins placed by automatic annotation (unreviewed entries).

Sub-pathway: D-ribose 5-phosphate from D-ribulose 5-phosphate (non-oxidative stage)
Step 1 of 1: ribose-5-phosphate isomerase (EC 5.3.1.6). Genes: rpiA (Mefer_1518, C7P5E3)
  aldehydo-D-ribose 5-phosphate = D-ribulose 5-phosphate [RHEA:14657]

Sub-pathway: D-glyceraldehyde 3-phosphate and beta-D-fructose 6-phosphate from D-ribose 5-phosphate and D-xylulose 5-phosphate (non-oxidative stage)
Step 2 of 3: transaldolase (EC 2.2.1.2). Genes: tal (Mefer_0846, C7P7Y2)
  D-sedoheptulose 7-phosphate + D-glyceraldehyde 3-phosphate = D-erythrose 4-phosphate + beta-D-fructose 6-phosphate [RHEA:17053]

Pathway: pentose phosphate pathway (carbohydrate degradation) in Methanocaldococcus fervens AG86.
